Chromatin organisation > chromatin structure > DNA wrapping > histone (H4)
Zoysia japonica ssp. nagirizaki, MapMan bin assignment (PLAZA 5.0)

Identifier: 12.1.1.4
Parent bin: Chromatin organisation > chromatin structure > DNA wrapping

Genes assigned to this bin (11):
Zjn_sc00002.1.g04910.1.sm.mk, Zjn_sc00003.1.g03480.1.sm.mk, Zjn_sc00004.1.g08250.1.sm.mk, Zjn_sc00009.1.g07420.1.am.mk, Zjn_sc00018.1.g04840.1.am.mk, Zjn_sc00023.1.g01240.1.am.mk, Zjn_sc00040.1.g04490.1.sm.mk, Zjn_sc00041.1.g02210.1.sm.mk, Zjn_sc00053.1.g00830.1.am.mk, Zjn_sc00102.1.g01010.1.sm.mk, Zjn_sc00165.1.g00130.1.am.mk
